Fatty acid biosynthesis - Gluconobacter frateurii
KEGG pathway gfa00061
Organism: Gluconobacter frateurii (Prokaryotes > Bacteria > Alphaproteobacteria > Gluconobacter)
Projected from a reference pathway through KEGG orthologs, so not all of it need apply to this organism.
Class: Metabolism > Lipid metabolism

## Fatty acid biosynthesis, elongation (module M00083, complete in this genome)
1. Acetyl-[acyl-carrier protein] + Malonyl-[acyl-carrier protein] => Acetoacetyl-[acp]. Acetyl-[acyl-carrier protein] + Malonyl-[acyl-carrier protein] <=> Acetoacetyl-[acp] + CO2 + Acyl-carrier protein (R04355, EC 2.3.1.179). Catalysed by 3-oxoacyl-[acyl-carrier-protein] synthase II: fabF (MKW11_10580).
2. Acetoacetyl-[acp] <=> (3R)-3-Hydroxybutanoyl-[acyl-carrier protein]. (3R)-3-Hydroxybutanoyl-[acyl-carrier protein] + NADP+ <=> Acetoacetyl-[acp] + NADPH + H+ (R04533, EC 1.1.1.100). Catalysed by 3-oxoacyl-[acyl-carrier protein] reductase: MKW11_02890, MKW11_03545, fabG (MKW11_10570).
3. (3R)-3-Hydroxybutanoyl-[acyl-carrier protein] <=> But-2-enoyl-[acyl-carrier protein]. (3R)-3-Hydroxybutanoyl-[acyl-carrier protein] <=> But-2-enoyl-[acyl-carrier protein] + H2O (R04428, EC 4.2.1.59). Catalysed by 3-hydroxyacyl-[acyl-carrier-protein] dehydratase: fabZ (MKW11_09135).
4. But-2-enoyl-[acyl-carrier protein] <=> Butyryl-[acp]. Butyryl-[acp] + NAD+ <=> But-2-enoyl-[acyl-carrier protein] + NADH + H+ (R04429, EC 1.3.1.9). Catalysed by enoyl-[acyl-carrier protein] reductase I: fabI (MKW11_10295); enoyl-[acyl-carrier protein] reductase II: MKW11_00205. Alternatively: Butyryl-[acp] + NADP+ <=> But-2-enoyl-[acyl-carrier protein] + NADPH + H+ (R04430, EC 1.3.1.10). Catalysed by enoyl-[acyl-carrier protein] reductase I: fabI.
5. Butyryl-[acp] + Malonyl-[acyl-carrier protein] => 3-Oxohexanoyl-[acp]. Butyryl-[acp] + Malonyl-[acyl-carrier protein] <=> 3-Oxohexanoyl-[acp] + CO2 + Acyl-carrier protein (R04952, EC 2.3.1.179). Catalysed by 3-oxoacyl-[acyl-carrier-protein] synthase II: fabF.
6. 3-Oxohexanoyl-[acp] <=> (3R)-3-Hydroxyhexanoyl-[acyl-carrier protein]. (3R)-3-Hydroxyhexanoyl-[acyl-carrier protein] + NADP+ <=> 3-Oxohexanoyl-[acp] + NADPH + H+ (R04953, EC 1.1.1.100). Catalysed by 3-oxoacyl-[acyl-carrier protein] reductase: MKW11_02890, MKW11_03545, fabG.
7. (3R)-3-Hydroxyhexanoyl-[acyl-carrier protein] <=> trans-Hex-2-enoyl-[acp]. (3R)-3-Hydroxyhexanoyl-[acyl-carrier protein] <=> trans-Hex-2-enoyl-[acp] + H2O (R04954, EC 4.2.1.59). Catalysed by 3-hydroxyacyl-[acyl-carrier-protein] dehydratase: fabZ.
8. trans-Hex-2-enoyl-[acp] <=> Hexanoyl-[acp]. Hexanoyl-[acp] + NAD+ <=> trans-Hex-2-enoyl-[acp] + NADH + H+ (R04955, EC 1.3.1.9). Catalysed by enoyl-[acyl-carrier protein] reductase I: fabI; enoyl-[acyl-carrier protein] reductase II: MKW11_00205. Alternatively: Hexanoyl-[acp] + NADP+ <=> trans-Hex-2-enoyl-[acp] + NADPH + H+ (R04956, EC 1.3.1.10). Catalysed by enoyl-[acyl-carrier protein] reductase I: fabI.
9. Hexanoyl-[acp] + Malonyl-[acyl-carrier protein] => 3-Oxooctanoyl-[acp]. Hexanoyl-[acp] + Malonyl-[acyl-carrier protein] <=> 3-Oxooctanoyl-[acp] + CO2 + Acyl-carrier protein (R04957, EC 2.3.1.179). Catalysed by 3-oxoacyl-[acyl-carrier-protein] synthase II: fabF.
10. 3-Oxooctanoyl-[acp] <=> (3R)-3-Hydroxyoctanoyl-[acyl-carrier protein]. (3R)-3-Hydroxyoctanoyl-[acyl-carrier protein] + NADP+ <=> 3-Oxooctanoyl-[acp] + NADPH + H+ (R04536, EC 1.1.1.100). Catalysed by 3-oxoacyl-[acyl-carrier protein] reductase: MKW11_02890, MKW11_03545, fabG.
11. (3R)-3-Hydroxyoctanoyl-[acyl-carrier protein] <=> trans-Oct-2-enoyl-[acp]. (3R)-3-Hydroxyoctanoyl-[acyl-carrier protein] <=> trans-Oct-2-enoyl-[acp] + H2O (R04537, EC 4.2.1.59). Catalysed by 3-hydroxyacyl-[acyl-carrier-protein] dehydratase: fabZ.
12. trans-Oct-2-enoyl-[acp] <=> Octanoyl-[acp]. Octanoyl-[acp] + NAD+ <=> trans-Oct-2-enoyl-[acp] + NADH + H+ (R04958, EC 1.3.1.9). Catalysed by enoyl-[acyl-carrier protein] reductase I: fabI; enoyl-[acyl-carrier protein] reductase II: MKW11_00205. Alternatively: Octanoyl-[acp] + NADP+ <=> trans-Oct-2-enoyl-[acp] + NADPH + H+ (R04959, EC 1.3.1.10). Catalysed by enoyl-[acyl-carrier protein] reductase I: fabI.
13. Octanoyl-[acp] + Malonyl-[acyl-carrier protein] => 3-Oxodecanoyl-[acp]. Octanoyl-[acp] + Malonyl-[acyl-carrier protein] <=> 3-Oxodecanoyl-[acp] + CO2 + Acyl-carrier protein (R04960, EC 2.3.1.179). Catalysed by 3-oxoacyl-[acyl-carrier-protein] synthase II: fabF.
14. 3-Oxodecanoyl-[acp] <=> (3R)-3-Hydroxydecanoyl-[acyl-carrier protein]. (3R)-3-Hydroxydecanoyl-[acyl-carrier protein] + NADP+ <=> 3-Oxodecanoyl-[acp] + NADPH (R04534, EC 1.1.1.100). Catalysed by 3-oxoacyl-[acyl-carrier protein] reductase: MKW11_02890, MKW11_03545, fabG.
15. (3R)-3-Hydroxydecanoyl-[acyl-carrier protein] <=> trans-Dec-2-enoyl-[acp]. (3R)-3-Hydroxydecanoyl-[acyl-carrier protein] <=> trans-Dec-2-enoyl-[acp] + H2O (R04535, EC 4.2.1.59). Catalysed by 3-hydroxyacyl-[acyl-carrier-protein] dehydratase: fabZ.
16. trans-Dec-2-enoyl-[acp] <=> Decanoyl-[acp]. Decanoyl-[acp] + NAD+ <=> trans-Dec-2-enoyl-[acp] + NADH + H+ (R04961, EC 1.3.1.9). Catalysed by enoyl-[acyl-carrier protein] reductase I: fabI; enoyl-[acyl-carrier protein] reductase II: MKW11_00205. Alternatively: Decanoyl-[acp] + NADP+ <=> trans-Dec-2-enoyl-[acp] + NADPH + H+ (R04962, EC 1.3.1.10). Catalysed by enoyl-[acyl-carrier protein] reductase I: fabI.
17. Decanoyl-[acp] + Malonyl-[acyl-carrier protein] => 3-Oxododecanoyl-[acp]. Decanoyl-[acp] + Malonyl-[acyl-carrier protein] <=> 3-Oxododecanoyl-[acp] + CO2 + Acyl-carrier protein (R04963, EC 2.3.1.179). Catalysed by 3-oxoacyl-[acyl-carrier-protein] synthase II: fabF.
18. 3-Oxododecanoyl-[acp] <=> (3R)-3-Hydroxydodecanoyl-[acyl-carrier protein]. (3R)-3-Hydroxydodecanoyl-[acyl-carrier protein] + NADP+ <=> 3-Oxododecanoyl-[acp] + NADPH + H+ (R04964, EC 1.1.1.100). Catalysed by 3-oxoacyl-[acyl-carrier protein] reductase: MKW11_02890, MKW11_03545, fabG.
19. (3R)-3-Hydroxydodecanoyl-[acyl-carrier protein] <=> trans-Dodec-2-enoyl-[acp]. (3R)-3-Hydroxydodecanoyl-[acyl-carrier protein] <=> trans-Dodec-2-enoyl-[acp] + H2O (R04965, EC 4.2.1.59). Catalysed by 3-hydroxyacyl-[acyl-carrier-protein] dehydratase: fabZ.
20. trans-Dodec-2-enoyl-[acp] <=> Dodecanoyl-[acyl-carrier protein]. Dodecanoyl-[acyl-carrier protein] + NAD+ <=> trans-Dodec-2-enoyl-[acp] + NADH + H+ (R04724, EC 1.3.1.9). Catalysed by enoyl-[acyl-carrier protein] reductase I: fabI; enoyl-[acyl-carrier protein] reductase II: MKW11_00205. Alternatively: Dodecanoyl-[acyl-carrier protein] + NADP+ <=> trans-Dodec-2-enoyl-[acp] + NADPH + H+ (R04725, EC 1.3.1.10). Catalysed by enoyl-[acyl-carrier protein] reductase I: fabI.
21. Dodecanoyl-[acyl-carrier protein] + Malonyl-[acyl-carrier protein] => 3-Oxotetradecanoyl-[acp]. Dodecanoyl-[acyl-carrier protein] + Malonyl-[acyl-carrier protein] <=> 3-Oxotetradecanoyl-[acp] + CO2 + Acyl-carrier protein (R04726, EC 2.3.1.179). Catalysed by 3-oxoacyl-[acyl-carrier-protein] synthase II: fabF.
22. 3-Oxotetradecanoyl-[acp] <=> (3R)-3-Hydroxytetradecanoyl-[acyl-carrier protein]. (3R)-3-Hydroxytetradecanoyl-[acyl-carrier protein] + NADP+ <=> 3-Oxotetradecanoyl-[acp] + NADPH + H+ (R04566, EC 1.1.1.100). Catalysed by 3-oxoacyl-[acyl-carrier protein] reductase: MKW11_02890, MKW11_03545, fabG.
23. (3R)-3-Hydroxytetradecanoyl-[acyl-carrier protein] <=> trans-Tetradec-2-enoyl-[acp]. (3R)-3-Hydroxytetradecanoyl-[acyl-carrier protein] <=> trans-Tetradec-2-enoyl-[acp] + H2O (R04568, EC 4.2.1.59). Catalysed by 3-hydroxyacyl-[acyl-carrier-protein] dehydratase: fabZ.
24. trans-Tetradec-2-enoyl-[acp] <=> Tetradecanoyl-[acp]. Tetradecanoyl-[acp] + NAD+ <=> trans-Tetradec-2-enoyl-[acp] + NADH + H+ (R04966, EC 1.3.1.9). Catalysed by enoyl-[acyl-carrier protein] reductase I: fabI; enoyl-[acyl-carrier protein] reductase II: MKW11_00205. Alternatively: Tetradecanoyl-[acp] + NADP+ <=> trans-Tetradec-2-enoyl-[acp] + NADPH + H+ (R04967, EC 1.3.1.10). Catalysed by enoyl-[acyl-carrier protein] reductase I: fabI.
25. Tetradecanoyl-[acp] + Malonyl-[acyl-carrier protein] => 3-Oxohexadecanoyl-[acp]. Tetradecanoyl-[acp] + Malonyl-[acyl-carrier protein] <=> 3-Oxohexadecanoyl-[acp] + CO2 + Acyl-carrier protein (R04968, EC 2.3.1.179). Catalysed by 3-oxoacyl-[acyl-carrier-protein] synthase II: fabF.
26. 3-Oxohexadecanoyl-[acp] <=> (3R)-3-Hydroxypalmitoyl-[acyl-carrier protein]. (3R)-3-Hydroxypalmitoyl-[acyl-carrier protein] + NADP+ <=> 3-Oxohexadecanoyl-[acp] + NADPH + H+ (R04543, EC 1.1.1.100). Catalysed by 3-oxoacyl-[acyl-carrier protein] reductase: MKW11_02890, MKW11_03545, fabG.
27. (3R)-3-Hydroxypalmitoyl-[acyl-carrier protein] <=> trans-Hexadec-2-enoyl-[acp]. (3R)-3-Hydroxypalmitoyl-[acyl-carrier protein] <=> trans-Hexadec-2-enoyl-[acp] + H2O (R04544, EC 4.2.1.59). Catalysed by 3-hydroxyacyl-[acyl-carrier-protein] dehydratase: fabZ.
28. trans-Hexadec-2-enoyl-[acp] <=> Hexadecanoyl-[acp]. Hexadecanoyl-[acp] + NAD+ <=> trans-Hexadec-2-enoyl-[acp] + NADH + H+ (R04969, EC 1.3.1.9). Catalysed by enoyl-[acyl-carrier protein] reductase I: fabI; enoyl-[acyl-carrier protein] reductase II: MKW11_00205. Alternatively: Hexadecanoyl-[acp] + NADP+ <=> trans-Hexadec-2-enoyl-[acp] + NADPH + H+ (R04970, EC 1.3.1.10). Catalysed by enoyl-[acyl-carrier protein] reductase I: fabI.

## Fatty acid biosynthesis, initiation (module M00082, partly present)
1. Acetyl-CoA <=> Malonyl-CoA. ATP + Acetyl-CoA + HCO3- <=> ADP + Orthophosphate + Malonyl-CoA (R00742, EC 6.4.1.2). Catalysed by acetyl-CoA carboxylase, biotin carboxylase subunit: accC (MKW11_02340), accC (MKW11_03420); acetyl-CoA carboxylase carboxyl transferase subunit alpha: MKW11_08985; acetyl-CoA carboxylase carboxyl transferase subunit beta: accD (MKW11_06300).
2. Malonyl-CoA => Malonyl-[acyl-carrier protein]. Malonyl-CoA + Acyl-carrier protein <=> CoA + Malonyl-[acyl-carrier protein] (R01626, EC 2.3.1.39). Catalysed by [acyl-carrier-protein] S-malonyltransferase: fabD (MKW11_10565).
3. From the substrate of step 1: Acetyl-CoA => Acetyl-[acyl-carrier protein]. Reaction R01624. No gene is listed for this step.
4. Acetyl-[acyl-carrier protein] + Malonyl-[acyl-carrier protein] => Acetoacetyl-[acp]. Reaction R04355 (fabF), as in step 1 of module M00083.
- Alternative to steps 3-4: Acetyl-CoA + Malonyl-[acyl-carrier protein] => Acetoacetyl-[acp]. Acetyl-CoA + Malonyl-[acyl-carrier protein] <=> Acetoacetyl-[acp] + CoA + CO2 (R10707, EC 2.3.1.180). Catalysed by 3-oxoacyl-[acyl-carrier-protein] synthase III: MKW11_00620.

## Further reactions
- Acyl-[acyl-carrier protein] + Malonyl-[acyl-carrier protein] => 3-Oxoacyl-[acyl-carrier protein]. Acyl-[acyl-carrier protein] + Malonyl-[acyl-carrier protein] <=> 3-Oxoacyl-[acyl-carrier protein] + CO2 + Acyl-carrier protein (R02768, EC 2.3.1.179). Catalysed by 3-oxoacyl-[acyl-carrier-protein] synthase II: fabF.
- 3-Oxoacyl-[acyl-carrier protein] <=> (3R)-3-Hydroxyacyl-[acyl-carrier protein]. (3R)-3-Hydroxyacyl-[acyl-carrier protein] + NADP+ <=> 3-Oxoacyl-[acyl-carrier protein] + NADPH + H+ (R02767, EC 1.1.1.100). Catalysed by 3-oxoacyl-[acyl-carrier protein] reductase: MKW11_02890, MKW11_03545, fabG.
- (3R)-3-Hydroxyacyl-[acyl-carrier protein] <=> trans-2,3-Dehydroacyl-[acyl-carrier protein]. (3R)-3-Hydroxyacyl-[acyl-carrier protein] <=> trans-2,3-Dehydroacyl-[acyl-carrier protein] + H2O (R10208, EC 4.2.1.59). Catalysed by 3-hydroxyacyl-[acyl-carrier-protein] dehydratase: fabZ.
- trans-2,3-Dehydroacyl-[acyl-carrier protein] <=> Acyl-[acyl-carrier protein]. Acyl-[acyl-carrier protein] + NAD+ <=> trans-2,3-Dehydroacyl-[acyl-carrier protein] + NADH + H+ (R01403, EC 1.3.1.9). Catalysed by enoyl-[acyl-carrier protein] reductase I: fabI; enoyl-[acyl-carrier protein] reductase II: MKW11_00205.
- trans-2,3-Dehydroacyl-[acyl-carrier protein] <=> Acyl-[acyl-carrier protein]. Acyl-[acyl-carrier protein] + NADP+ <=> trans-2,3-Dehydroacyl-[acyl-carrier protein] + NADPH + H+ (R01404, EC 1.3.1.10). Catalysed by enoyl-[acyl-carrier protein] reductase I: fabI.
- Hexadecanoyl-[acp] + Malonyl-[acyl-carrier protein] => 3-Oxostearoyl-[acp]. Hexadecanoyl-[acp] + Malonyl-[acyl-carrier protein] <=> 3-Oxostearoyl-[acp] + Acyl-carrier protein + CO2 (R07762, EC 2.3.1.179). Catalysed by 3-oxoacyl-[acyl-carrier-protein] synthase II: fabF.
- 3-Oxostearoyl-[acp] <=> (3R)-3-Hydroxyoctadecanoyl-[acyl-carrier protein]. 3-Oxostearoyl-[acp] + NADPH + H+ <=> (3R)-3-Hydroxyoctadecanoyl-[acyl-carrier protein] + NADP+ (R07763, EC 1.1.1.100). Catalysed by 3-oxoacyl-[acyl-carrier protein] reductase: MKW11_02890, MKW11_03545, fabG.
- (3R)-3-Hydroxyoctadecanoyl-[acyl-carrier protein] <=> (2E)-Octadecenoyl-[acp]. (3R)-3-Hydroxyoctadecanoyl-[acyl-carrier protein] <=> (2E)-Octadecenoyl-[acp] + H2O (R07764, EC 2.3.1.-, 4.2.1.-). Catalysed by 3-hydroxyacyl-[acyl-carrier-protein] dehydratase: fabZ.
- (2E)-Octadecenoyl-[acp] <=> Octadecanoyl-[acyl-carrier protein]. (2E)-Octadecenoyl-[acp] + NADH + H+ <=> Octadecanoyl-[acyl-carrier protein] + NAD+ (R07765, EC 1.3.1.9). Catalysed by enoyl-[acyl-carrier protein] reductase I: fabI; enoyl-[acyl-carrier protein] reductase II: MKW11_00205.

## Modules complete in this genome
- Fatty acid biosynthesis, elongation (M00083)
